Organism: Motacilla alba. Proteins placed by automatic annotation (unreviewed entries).

Sub-pathway: UDP-alpha-D-glucuronate from UDP-alpha-D-glucose
Step 1 of 1: UDP-glucose 6-dehydrogenase (EC 1.1.1.22). Genes: Ugdh (MOTALB_R06344, A0A7K5C2U3)
  UDP-alpha-D-glucose + 2 NAD(+) + H2O = UDP-alpha-D-glucuronate + 2 NADH + 3 H(+) [RHEA:23596]

Pathway: UDP-alpha-D-glucuronate biosynthesis (nucleotide-sugar biosynthesis) in Motacilla alba.
